Cell wall organisation > pectin > modification and degradation > pectin lyase
Carpinus fangiana, MapMan bin assignment (PLAZA 5.0)

Identifier: 21.3.5.3
Parent bin: Cell wall organisation > pectin > modification and degradation

Genes assigned to this bin (2):
- Cfa019538
- Cfa019539
